Transport, Outer Membrane in Dyella jiangningensis SBZ 3 12
Subsystem of EMBL GEMs Dyella jiangningensis SBZ 3 12, a genome-scale metabolic model of Dyella jiangningensis SBZ 3 12. It holds 28 reactions and 19 genes.
The model file names no subsystems; reactions are grouped by the subsystem or pathway that their identifiers have in BiGG, VMH, KEGG or MetaCyc, so a group may be only a fragment of its pathway.

- 2-Dehydro-D-gluconate [extracellular space] <-> 2-Dehydro-D-gluconate [periplasm]. Ketogluconate transport via diffusion  extracellular to periplasm, no gene assigned.
- 3,4-Dihydroxybenzoate [extracellular space] <-> 3,4-Dihydroxybenzoate [periplasm]. 3,4DHBZt2, encoded by WP_038623313.1.
- 3-Oxoadipate [extracellular space] <-> 3-Oxoadipate [periplasm]. 3OXOADPt LPAREN ex RPAREN, no gene assigned.
- 4-Hydroxybenzaldehyde [extracellular space] <-> 4-Hydroxybenzaldehyde [periplasm]. 4-hydroxybenzaldehyde transport via diffusion (extracellular to periplasm), encoded by WP_051595469.1 or WP_081804436.1.
- Arsenate [extracellular space] <-> Arsenate [periplasm]. Arsenate transporter (extracellular to periplasm), encoded by WP_051595469.1 or WP_081804436.1.
- Chromate [extracellular space] <-> Chromate [periplasm]. Cromate transport via diffusion (extracellular to periplasm), encoded by WP_051595469.1 or WP_081804436.1.
- Deoxyadenosine [extracellular space] <-> Deoxyadenosine [periplasm]. Deoxyadenosine transport via diffusion (extracellular to periplasm), no gene assigned.
- Deoxycytidine [extracellular space] <-> Deoxycytidine [periplasm]. Deoxycytidine transport via diffusion (extracellular to periplasm), no gene assigned.
- Dodecanoate (n-C12:0) [extracellular space] -> Dodecanoate (n-C12:0) [periplasm]. Fatty acid (dodecanoate) transport via facilitated irreversible diffusion (extracellular to periplasm), encoded by WP_038624800.1.
- Deoxyuridine [extracellular space] <-> Deoxyuridine [periplasm]. Deoxyuridine transport via diffusion (extracellular to periplasm), no gene assigned.
- Fe-enterobactin [extracellular space] + H+ [periplasm] -> H+ [cytosol] + Fe-enterobactin [periplasm]. Fe-enterobactin transport via ton system (extracellular), encoded by (WP_038614949.1 and WP_038620977.1 and WP_038620980.1) or (WP_038614949.1 and WP_038615089.1 and WP_038620980.1 and WP_038622738.1) or (WP_038614949.1 and WP_038617693.1 and WP_038620980.1 and WP_038622738.1) or (WP_038615257.1 and WP_038617693.1 and WP_038620980.1 and WP_038622738.1).
- Guanine [extracellular space] <-> Guanine [periplasm]. Guanine transport via diffusion (extracellular to periplasm), encoded by WP_051595469.1 or WP_081804436.1.
- Hexadecanoate (n-C16:0) [extracellular space] -> Hexadecanoate (n-C16:0) [periplasm]. Hexadecanoate transport via facilitated irreversible diffusion (extracellular to periplasm), encoded by WP_038624800.1.
- Hexadecenoate (n-C16:1) [extracellular space] -> Hexadecenoate (n-C16:1) [periplasm]. Hexadecenoate transport via facilitated irreversible diffusion (extracellular to periplasm), encoded by WP_038624800.1.
- 4-Hydroxyphenylacetate [extracellular space] <-> 4-Hydroxyphenylacetate [periplasm]. 4-hydroxyphenylacetate transport via diffusion (extracellular to periplasm), encoded by WP_038623038.1.
- Isobutyrate [extracellular space] <-> Isobutyrate [periplasm]. Isobutyrate transport via diffusion (extracellular to periplasm), encoded by WP_051595469.1 or WP_081804436.1.
- Inosine [extracellular space] <-> Inosine [periplasm]. Inosine transport via diffusion (extracellular to periplasm), no gene assigned.
- KDO(2)-lipid IV(A) [periplasm] -> KDO(2)-lipid IV(A) [extracellular space]. KDO(2)-lipid IV A transport via vector (periplasm to extracellular), no gene assigned.
- Octadecanoate (n-C18:0) [extracellular space] -> Octadecanoate (n-C18:0) [periplasm]. Octadecanoate transport via facilitated irreversible diffusion (extracellular to periplasm), encoded by WP_038624800.1.
- Octadecenoate (n-C18:1) [extracellular space] -> Octadecenoate (n-C18:1) [periplasm]. Octadecenoate (n-C18:1) transport via facilitated irreversible diffusion (extracellular to periplasm), encoded by WP_038624800.1.
- H+ [periplasm] + Salmochelin-S4-Fe-III [extracellular space] -> H+ [cytosol] + Salmochelin-S4-Fe-III [periplasm]. Salmochelin S4 Fe III transport via ton system extracellular, encoded by (WP_038614949.1 and WP_038615089.1 and WP_038620980.1 and WP_038622738.1) or (WP_038614949.1 and WP_038617693.1 and WP_038620980.1 and WP_038622738.1) or (WP_038614949.1 and WP_038620980.1 and WP_038622738.1 and WP_038623133.1) or (WP_038614949.1 and WP_038620980.1 and WP_038622738.1 and WP_051595530.1) or (WP_038614949.1 and WP_038620980.1 and WP_038622738.1 and WP_051595641.1) or (WP_038620980.1 and WP_038622680.1 and WP_038622738.1 and WP_051595530.1).
- Toluene [extracellular space] <-> Toluene [periplasm]. Toluene  outer membrane porin transport, encoded by WP_051595469.1 or WP_081804436.1.
- Tetradecanoate (n-C14:0) [extracellular space] -> Tetradecanoate (n-C14:0) [periplasm]. Tetradecanoate transport via facilitated irreversible diffusion (extracellular to periplasm), encoded by WP_038624800.1.
- Tetradecenoate (n-C14:1) [extracellular space] -> Tetradecenoate (n-C14:1) [periplasm]. Tetradecenoate transport via facilitated irreversible diffusion (extracellular to periplasm), encoded by WP_038624800.1.
- Novobiocin [extracellular space] <-> Novobiocin [periplasm]. Novobiocin transport via diffusion (extracellular to periplasm), spontaneous (no gene).
- H+ [periplasm] + Novobiocin [periplasm] -> H+ [cytosol] + Novobiocin [extracellular space]. Novobiocin transport via TolC system, encoded by WP_038616545.1 and WP_038616547.1 and WP_038623222.1.
- Rifampin [extracellular space] <-> Rifampin [periplasm]. Rifampin transport via diffusion (extracellular to periplasm), spontaneous (no gene).
- H+ [periplasm] + Rifampin [periplasm] -> H+ [cytosol] + Rifampin [extracellular space]. Rifampin transport via TolC system, encoded by WP_038616545.1 and WP_038616547.1 and WP_038623222.1.

Genes: WP_038623313.1, WP_051595469.1, WP_081804436.1, WP_038624800.1, WP_038614949.1, WP_038620977.1, WP_038620980.1, WP_038615089.1, WP_038622738.1, WP_038617693.1, WP_038615257.1, WP_038623038.1, WP_038616545.1, WP_038616547.1, WP_038623222.1, WP_038623133.1, WP_051595530.1, WP_051595641.1, WP_038622680.1